Organism: Physcomitrium patens
Source: MapMan bin assignment (PLAZA 5.0)

Genes assigned to this bin (13):
LOC112276084 LOC112282729 LOC112284093 LOC112286917 LOC112286936 LOC112287262 LOC112289383 LOC112292339 LOC112292371 LOC112292401 Pp3c12_15970 Pp3c12_16100 Pp3c18_3900

MapMan bin: RNA biosynthesis > transcriptional regulation > AP2/ERF  transcription factor superfamily > transcription factor (AP2)
Identifier: 15.5.7.3
Parent bin: RNA biosynthesis > transcriptional regulation > AP2/ERF  transcription factor superfamily
